1076744.3 (emmamglass/ProbioticsAndWomensHealth): Reactions with no subsystem
Organism: Allofranklinella schreckenbergeri
93 reactions and 109 genes.
Gene identifiers with a prefix, such as ttn:TTX_1092, appear to be sequence matches in KEGG and can belong to other species.

- Cobalt-precorrin 6B + 2 S-Adenosyl-L-methionine ⇌ Cobalt-precorrin 8 + CO2 + 2 S-Adenosyl-homocysteine + H+ in the cytosol. precorrin-6Y C5,15-methyltransferase (decarboxylating) (EC 2.1.1.132), encoded by ttn:TTX_1092.
- tRNA containing 5-aminomethyl-2-thiouridine + S-Adenosyl-L-methionine ⇌ tRNA containing 5-methylaminomethyl-2-thiouridylate + S-Adenosyl-homocysteine + H+ in the cytosol. S-adenosyl-L-methionine:tRNA 5-methylaminomethyl-2-thiouridinemethyltransferase (EC 2.1.1.61), encoded by pna:Pnap_2424.
- O2 + 2 Menaquinol ⇌ 2 mql7 + 2 H2O in the cytosol. menaquinol:O2 oxidoreductase (H+-transporting) (EC 1.10.3.12), encoded by anx:ACH33_00660 or apak:AP3564_04245 or afl:Aflv_0274 or pxl:BS614_29405.
- N-Acetylmuramoyl-Ala + H2O ⇌ N-Acetyl-D-muramoate + L-Alanine in the cytosol. N-Acetylmuramoyl-Ala amidohydrolase (EC 3.5.1.28), encoded by roc:HF520_02550 or dov:DSCO28_44340 or rce:RC1_0623 or cpo:COPRO5265_1143 or dac:Daci_5127.
- 0.5 L-Alanine + 0.25 L-Arginine + 0.5 L-Asparagine + 0.5 L-Aspartate + 0.05 L-Cysteine + 0.25 L-Glutamine + 0.5 L-Glutamate + 0.5 Glycine + 0.05 L-Histidine + 0.5 L-Isoleucine + 0.5 L-Leucine + 0.5 L-Lysine + 0.25 L-Methionine + 0.5 L-Phenylalanine + 0.25 L-Proline + 0.5 L-Serine + 0.5 L-Threonine + 0.05 L-Tryptophan + 0.25 L-Tyrosine + 0.5 L-Valine + H2O + 20 ATP → Protein biosynthesis + 20 ADP + 20 Phosphate in the cytosol. Protein biosynthesis, no gene assigned.
- 0.4 Protein biosynthesis + 0.15 RNA transcription + 0.05 DNA replication + 0.05 Lipid + 0.2 Cell Wall polymer + 0.2 Cofactor Pool + 20 H2O + 20 ATP → Biomass + 20 ADP + 20 Phosphate in the cytosol. Biomass Reaction, no gene assigned.
- Methanamine + H2O + O2 → Formaldehyde + NH3 + H2O2 in the cytosol. methylamine:oxygen oxidoreductase (deaminating) (copper-containing) (EC 1.4.3.21), encoded by kgy:EHF36_00665.
- L-methylmalonyl-CoA + Acyl-CoA + NADPH + 4 H+ ⇌ Multi-methyl-branched acyl-CoA + H2O + NADP + CoA + CO2 in the cytosol. Acyl-CoA:methylmalonyl-CoA C-acyltransferase (decarboxylating, oxoacyl- and enoyl-reducing) (EC 2.3.1.111), encoded by src:M271_05855.
- Base Q + tRNA guanine ⇌ tRNA queuine + Guanine in the cytosol. tRNA-guanine:queuine tRNA-ribosyltransferase (EC 2.4.2.29), encoded by amon:H9L24_18425 or dex:HWD60_19000.
- H2S2O3 + O-Acetyl-L-serine + trdrd ⇌ L-Cysteine + Acetate + H+ + Sulfite + trdox in the cytosol. O3-Acetyl-L-serine acetate-lyase (adding hydrogen sulfide) (EC 2.5.1.47, 2.5.1.49), encoded by acio:EAG14_18330 or aaa:Acav_2300 or pfla:Pflav_073950 or tsv:DSM104635_02756 or psd:DSC_05095.
- Citrate ⇌ Acetate + Oxaloacetate in the cytosol. Citrate Oxaloacetate-Lyase (Forming Acetate From The Pro-S Carboxymethyl Group Of Citrate) (EC 4.1.3.6), encoded by melm:C7H73_07150.
- 3 H2O + NADP + H2S ⇌ NADPH + 5 H+ + Sulfite in the cytosol. Hydrogen Sulfide Nadp Oxidoreductase, encoded by lmir:NCTC12852_00709 or mav:MAV_2075 or awu:BEN71_14785.
- Monocarboxylic acid amide + H2O ⇌ NH3 + Carboxylic acid in the cytosol. Monocarboxylic acid amide amidohydrolase (EC 3.5.1.4), encoded by vei:Veis_0353 or lagg:B0E33_10030.
- tRNA with a 3' cytidine + CTP ⇌ tRNA with a 3' CC + PPi + H+ in the cytosol. CTP:tRNA cytidylyltransferase (EC 2.7.7.72), encoded by cya:CYA_1863 or xop:PXO_04446 or bbat:Bdt_1797 or simp:C6571_09785.
- tRNA with a 3' CC + ATP ⇌ tRNA with a 3' CCA end + PPi + H+ in the cytosol. ATP:tRNA adenylyltransferase (EC 2.7.7.72), encoded by cya:CYA_1863 or xop:PXO_04446 or bbat:Bdt_1797 or simp:C6571_09785.
- NA 1986 + Pyrroloquinoline-quinone → PQQH2 + 2-Propyn-1-al in the cytosol. rxn03431 (EC 1.1.2.8), encoded by aay:WYH_01154.
- H2O + NAD + 2-Propyn-1-al ⇌ Propynoate + NADH + 2 H+ in the cytosol. 2-Propyn-1-al:NAD+ oxidoreductase (EC 1.2.1.3), encoded by aak:AA2016_2685.
- 2 GTP ⇌ cdiGMP + 2 PPi + 2 H+ in the cytosol. Pled (EC 2.7.7.65), encoded by paco:AACT_2886 or chiz:HQ393_13125 or hja:BST95_07625 or pbh:AAW51_0027 or rpod:E0E05_07375 or dov:DSCO28_12880 or ade:Adeh_0571 or tjr:TherJR_1765 or des:DSOUD_1479 or lsd:EMK97_18055 or pca:Pcar_1042 or asoc:CB4_03438 or mros:EHO51_13455 or fra:Francci3_2523.
- Aldoxime ⇌ R-CN + H2O in the cytosol. Acetaldehyde oxime hydro-lyase (EC 4.99.1.5), encoded by noh:G5V57_16060.
- 2-Hydroxyethyl-ThPP + Pyruvate ⇌ (2S)-2-hydroxy-2-methyl-3-oxobutanoate + TPP in the cytosol. (S)-2-Acetolactate pyruvate-lyase (carboxylating) (EC 2.2.1.6), encoded by acio:EAG14_08655 or hyb:Q5W_12860.
- 2-Oxobutyrate + 2-Hydroxyethyl-ThPP ⇌ 2-Aceto-2-hydroxybutanoate + TPP in the cytosol. (S)-2-Aceto-2-hydroxybutanoate pyruvate-lyase (carboxylating) (EC 2.2.1.6), encoded by acio:EAG14_08655 or hyb:Q5W_12860.
- Pyruvate + 2-Hydroxyethyl-ThPP ⇌ TPP + ALCTT in the cytosol. 2-Acetolactate pyruvate-lyase (carboxylating) (EC 2.2.1.6), encoded by acio:EAG14_08655 or hyb:Q5W_12860.
- H2O + Adenosine 3-5-bisphosphate → Phosphate + AMP in the cytosol. 3'(2'),5'-BISPHOSPHATE-NUCLEOTIDASE-RXN (EC 3.1.3.7), encoded by dal:Dalk_2742 or kst:KSMBR1_2007.
- Gallate + O2 → 4-Carboxy-2-hydroxyhexa-2,4-dienedioate + 2 H+ in the cytosol. Gallate:oxygen 4,5-oxidoreductase (decyclizing) (EC 1.13.11.8), encoded by amon:H9L24_06080 or rpj:N234_29205 or azo:azo2538.
- Vitamin K + NADH + H+ ⇌ Reduced Vitamin K + NAD in the cytosol. NADH:(quinone-acceptor) oxidoreductase (EC 1.6.5.2), encoded by stre:GZL_00524 or pact:CA264_10595 or dat:HRM2_16600 or esj:SJ05684_b55300.
- NADH + H+ + Oxidized glutathione ⇌ NAD + 2 GSH in the cytosol. glutathione-disulfide reductase (EC 1.8.1.7), encoded by otk:C6570_10810.
- 2 Reducedferredoxin + 2 H+ ⇌ 2 Oxidizedferredoxin + H2 in the cytosol. (FeFe)-hydrogenase (EC 1.12.7.2, 1.12.99.-), encoded by cpo:COPRO5265_0933 or atm:ANT_22050.
- 12 Reduced-ferredoxins + 40 H2O + 40 ATP + N2 ⇌ 12 Oxidized-ferredoxins + 40 ADP + 40 Phosphate + 2 NH3 + 26 H+ + 3 H2 in the cytosol. rxn41598_c (EC 1.18.6.2), no gene assigned.
- dTDPglucose ⇌ dTDP-galactose in the cytosol. dTDPglucose 4-epimerase (EC 5.1.3.2), encoded by diz:CT688_13650 or bot:CIT37_24675.
- 4-Carboxy-4-hydroxy-2-oxoadipate ⇌ 4-Carboxy-2-oxo-3-hexenedioate + H2O in the cytosol. 4-Carboxy-4-hydroxy-2-oxoadipate hydro-lyase (EC 4.2.1.80), encoded by dar:Daro_3242.
- Citrate ⇌ Isocitrate in the cytosol. Aconitate Hydratase, Glyoxysome (EC 4.2.1.3), encoded by lmir:NCTC12852_00387 or psal:PSLF89_601.
- ATP + N-Acetyl-beta-D-glucosamine ⇌ 2-acetamido-2-deoxy-1-O-phosphonato-alpha-D-glucopyranose + ADP + H+ in the cytosol. ATP:N-acetyl-D-glucosamine 1-phosphotransferase (EC 2.7.1.162), encoded by siw:GH266_15690 or sgn:SGRA_0649 or melm:C7H73_00780.
- S-(3-Methylbutanoyl)-dihydrolipoamide + CoA ⇌ Dihydrolipoamide + Isovaleryl-CoA in the cytosol. Dihydrolipoyllysine-Residue (2-Methylpropanoyl)Transferase, Isovaleryl-Coa Forming (EC 2.3.1.168), encoded by bpt:Bpet3509.
- CoA + S-(2-Methylbutanoyl)-dihydrolipoamide ⇌ Dihydrolipoamide + 2-Methylbutyryl-CoA in the cytosol. Dihydrolipoyllysine-Residue (2-Methylpropanoyl)Transferase, 2-Methylbutanoyl-Coa Forming (EC 2.3.1.168), encoded by bpt:Bpet3509.
- NAD + Dihydrolipoamide ⇌ NADH + H+ + Lipoamide in the cytosol. Dihydrolipoamide Dehydrogenase (EC 1.8.1.4), encoded by pcq:PcP3B5_36010 or otk:C6570_11205 or ack:C380_10915.
- 3-Methyl-2-oxobutanoate + Lipoamide + H+ → S-(2-Methylpropionyl)-dihydrolipoamide + CO2 in the cytosol. 3-Methyl-2-Oxobutanoate:Lipoamide Oxidoreductase(Decarboxylating And Acceptor-2-Methylpropanoylating) (EC 1.2.4.4), encoded by sta:STHERM_c19760 or rfr:Rfer_3553 or pfe:PSF113_2346.
- 2-Oxo-3-methylvalerate + H+ + Lipoamide ⇌ S-(2-Methylbutanoyl)-dihydrolipoamide + CO2 in the cytosol. 2-oxoisovalerate dehydrogenase, putative / 3-methyl-2-oxobutanoate dehydrogenase, putative / branched-chain alpha-keto acid dehydrogenase E1 alpha subunit, putative (EC 1.2.4.4), encoded by sta:STHERM_c19760 or rfr:Rfer_3553 or pfe:PSF113_2346.
- Pyruvate + H+ + Lipoamide → CO2 + S-Acetyldihydrolipoamide in the cytosol. PYRUVATEDECARB-RXN (EC 1.2.4.1), encoded by oto:ADJ79_01685.
- 3-Oxo-2-methylpropanoate + NAD + CoA ⇌ NADH + CO2 + Propionyl-CoA in the cytosol. 2-Methyl-3-oxopropanoate:NAD+ oxidoreductase (CoA-propanoylating) (EC 1.2.1.27), encoded by ack:C380_12565.
- ATP + Adenylylselenate ⇌ 3'-Phosphoadenylylselenate + ADP + H+ in the cytosol. ATP:adenylylsulfate 3'-phosphotransferase (EC 2.7.1.25), encoded by aot:AcetOri_orf00361 or aol:S58_11700 or rpt:Rpal_0824 or mmar:MODMU_5066 or bot:CIT37_06100.
- Protein N6-(octanoyl)lysine + S-Adenosyl-L-methionine + 2 S ⇌ Protein N6-(lipoyl)lysine + L-Methionine + H+ + 5'-Deoxyadenosine in the cytosol. Protein N6 Octanoyl Lysine Sulfur Sulfurtransferase, encoded by acio:EAG14_20055.
- Se-Adenosylselenohomocysteine + H2O ⇌ Selenohomocysteine + Adenosine in the cytosol. Se-Adenosylselenohomocysteine hydrolase (EC 3.3.1.1), encoded by oto:ADJ79_12840.
- H2O2 + Methanol → 2 H2O + Formaldehyde in the cytosol. Methanol Hydrogen Peroxide Oxidoreductase (EC 1.11.1.21, 1.11.1.6, 1.11.1.7), encoded by cste:H3L98_03055 or rsa:RSal33209_0845.
- NAD + 4-(Phosphonooxy)-threonine → NADH + CO2 + 3-Amino-2-oxopropyl phosphate in the cytosol. 4-(phosphonooxy)threonine:NAD oxidoreductase (EC 1.1.1.262), encoded by rhj:HZY79_12550.
- Acyl-[acyl-carrier protein] + NADP ⇌ trans-2,3-Dehydroacyl-[acyl-carrier protein] + NADPH + H+ in the cytosol. 1.3.1.10-RXN (EC 1.3.1.104, 1.3.1.39), encoded by hpse:HPF_11105.
- Cyanoglycoside + H2O ⇌ Cyanohydrin + D-Glucose in the cytosol. Cyanoglycoside glucohydrolase (EC 3.2.1.21), encoded by lxy:O159_27230.
- tRNA uridine + C15812 + ATP ⇌ tRNA containing s2U + C15811 + PPi + AMP in the cytosol. [enzyme]-S-sulfanylcysteine:tRNA-uridine sulfurtransferase(ATP-hydrolysing) (EC 2.8.1.4), encoded by acio:EAG14_00525 or rrd:RradSPS_1358.
- H2O + ATP + Selenomethionine ⇌ Se-Adenosylselenomethionine + Phosphate + PPi + H+ in the cytosol. Atp:L-Selenomethione S-Adenosyltransferase (EC 2.5.1.6), encoded by cke:B5M06_03685.
- beta-Carotene → Isorenieratene + 8 H+ in the cytosol. rxn07391, encoded by srw:TUE45_00778.
- tRNA containing cnm5s2U + H2O + O2 ⇌ tRNA containing 5-aminomethyl-2-thiouridine + H2O2 + Glyoxalate in the cytosol. tRNA containing 5-carboxymethylaminomethyl-2-thiouridine:oxygenoxidoreductase (EC 1.5.3.-), encoded by pna:Pnap_2424.
- NADH + 2 H+ + Riboflavin ⇌ Reduced riboflavin + NAD in the cytosol. Reduced-Riboflavin:Nad+ Oxidoreductase (EC 1.5.1.30, 1.5.1.41), encoded by ldb:Ldb2060.
- NADH + FAD + H+ ⇌ NAD + FADH2 in the cytosol. Fadh2:Nad+ Oxidoreductase (EC 1.5.1.37), encoded by ldb:Ldb2060.
- [Protein]-L-serine + UDP-N-acetylglucosamine ⇌ [Protein]-3-O-(N-acetyl-D-glucosaminyl)-L-serine + UDP in the cytosol. UDP-N-acetyl-D-glucosamine:protein-O-beta-N-acetyl-D-glucosaminyl transferase (EC 2.4.1.255), encoded by tni:TVNIR_0118.
- H2O + 2 NAD + L-Histidinol ⇌ 2 NADH + 3 H+ + L-Histidine in the cytosol. Histidinol dehydrogenase (EC 1.1.1.23), encoded by acip:CBP36_15675.
- 3alpha,7alpha-Dihydroxy-5beta-cholestan-26-al + H2O + NAD ⇌ 3alpha,7alpha-Dihydroxy-5beta-cholestanate + NADH + 2 H+ in the cytosol. 3alpha,7alpha-Dihydroxy-5beta-cholestan-26-al:NAD+ oxidoreductase (EC 1.2.1.3), encoded by aak:AA2016_2685.
- 1,2-Diacyl-sn-glycerol dihexadecanoyl + UDP-glucose ⇌ Monoglucosyl-1,2 dipalmitoylglycerol + UDP in the cytosol. palmitoyl-UDP-glucosyltransferase (monoglucosyl), no gene assigned.
- UDP-glucose + Monoglucosyl-1,2 dipalmitoylglycerol ⇌ Diglucosyl-1,2 dipalmitoylglycerol + UDP in the cytosol. palmitoyl-UDP-glucosyltransferase (diglucosyl), no gene assigned.
- 0.005 Phosphatidylglycerophosphate dihexadecanoyl + 0.005 Phosphatidylglycerophosphate ditetradecanoyl + 0.005 Phosphatidylglycerol dioctadecanoyl + 0.005 Diglucosyl-1,2 dipalmitoylglycerol + 0.005 Diglucosyl-1,2 dimyristoylglycerol + 0.005 Monoglucosyl-1,2 dipalmitoylglycerol + 0.005 Monoglucosyl-1,2 dimyristoylglycerol → Lipid in the cytosol. Lipid composition, no gene assigned.
- Fenchyl alcohol + NADP + H+ ⇌ (R)-(+)-Citronellal + NADPH in the cytosol. alcohol dehydrogenase [NAD(P)+] (EC 1.1.1.71), no gene assigned.
- H2O + NAD + (R)-(+)-Citronellal ⇌ NADH + Decanoate in the cytosol. Aldehyde Dehydrogenase [Nad(P)+] (EC 1.2.1.5), no gene assigned.
- 6 NADH + PPi + AMP + 7 Acetyl-CoA + 7 H+ + 6 FADH2 → 6 H2O + ATP + 6 NAD + 7 CoA + 6 FAD + Myristic acid in the cytosol. Fatty acid oxidation (tetradecanoate), no gene assigned.
- 2-tetradecanoyl-sn-glycerol 3-phosphate + H2O ⇌ Myristic acid + 2 H+ + Glycerol-3-phosphate in the cytosol. Lysophospholipase L2 (2-acylglycerophosphotidate, n-C14:0) (EC 3.1.1.5), no gene assigned.
- H2O + 2-hexadecanoyl-sn-glycerol 3-phosphate ⇌ 2 H+ + Glycerol-3-phosphate + Palmitate in the cytosol. Lysophospholipase L2 (2-acylglycerophosphotidate, n-C16:0) (EC 3.1.1.5), no gene assigned.
- CDP-1,2-ditetradecanoylglycerol + Glycerol-3-phosphate ⇌ Phosphatidylglycerophosphate ditetradecanoyl + CMP in the cytosol. Phosphatidylglycerol synthase (n-C14:0) (EC 2.7.8.5), no gene assigned.
- H2O + 1-octadecanoyl-sn-glycerol 3-phosphate ⇌ H+ + Glycerol-3-phosphate + ocdca in the cytosol. Lysophospholipase L1 (2-acylglycerophosphotidate, n-C18:0) (periplasm) (EC 3.1.1.5), no gene assigned.
- Glycerol-3-phosphate + CDP-1,2-dihexadecanoylglycerol ⇌ CMP + Phosphatidylglycerophosphate dihexadecanoyl in the cytosol. Phosphatidylglycerol synthase (n-C16:0) (EC 2.7.8.5), no gene assigned.
- H2O + 1,2-dioctadecanoyl-sn-glycerol 3-phosphate ⇌ ocdca + 1-octadecanoyl-sn-glycerol 3-phosphate + 2 H+ in the cytosol. Phospholipase A2 (phosphatidate, n-C18:0) (periplasm) (EC 3.1.1.4), no gene assigned.
- 1,2-dihexadecanoyl-sn-glycerol 3-phosphate + H2O ⇌ 2-hexadecanoyl-sn-glycerol 3-phosphate + H+ + Palmitate in the cytosol. Phospholipase A1 (phosphatidate, n-C16:0) (periplasm) (EC 3.1.1.32), no gene assigned.
- H2O + 1,2-ditetradecanoyl-sn-glycerol 3-phosphate ⇌ H+ + Myristic acid + 2-tetradecanoyl-sn-glycerol 3-phosphate in the cytosol. Phospholipase A1 (phosphatidate, n-C14:0) (periplasm) (EC 3.1.1.32), no gene assigned.
- 1,2-Diacyl-sn-glycerol ditetradecanoyl + UDP-glucose ⇌ Monoglucosyl-1,2 dimyristoylglycerol + UDP in the cytosol. myristoyl-UDP-glucosyltransferase (monoglucosyl), no gene assigned.
- UDP-glucose + Monoglucosyl-1,2 dimyristoylglycerol ⇌ Diglucosyl-1,2 dimyristoylglycerol + UDP in the cytosol. myristoyl-UDP-glucosyltransferase (diglucosyl), no gene assigned.
- CDP-1,2-ditetradecanoylglycerol + H2O ⇌ 1,2-ditetradecanoyl-sn-glycerol 3-phosphate + CMP + H+ in the cytosol. CDP-Diacylglycerol pyrophostatase (n-C14:0) (EC 3.6.1.26), no gene assigned.
- ATP + 1,2-Diacyl-sn-glycerol ditetradecanoyl ⇌ ADP + 1,2-ditetradecanoyl-sn-glycerol 3-phosphate in the cytosol. diacylglycerol kinase (n-C14:0) (EC 2.7.1.107), no gene assigned.
- ATP + 1,2-Diacyl-sn-glycerol dihexadecanoyl ⇌ ADP + 1,2-dihexadecanoyl-sn-glycerol 3-phosphate in the cytosol. diacylglycerol kinase (n-C16:0) (EC 2.7.1.107), no gene assigned.
- CDP-1,2-dihexadecanoylglycerol + H2O ⇌ CMP + H+ + 1,2-dihexadecanoyl-sn-glycerol 3-phosphate in the cytosol. CDP-Diacylglycerol pyrophostatase (n-C16:0) (EC 3.6.1.26), no gene assigned.
- H2O + Decanoyl-CoA → Decanoate + CoA + H+ in the cytosol. Decanoyl-Coa Hydrolase (EC 3.1.2.2), no gene assigned.
- 0.005 Nicotinamide + 0.005 Mn2+ + 0.005 Na+ + 0.005 Ca2+ + 0.005 K+ + 0.005 BIOT + 0.005 PAN + 0.005 Pyridoxol + 0.005 Folate + 0.005 ABEE + 0.005 Riboflavin + 0.005 Thiamin + 0.005 Co2+ + 0.005 Mg + 0.005 Fe2+ + 0.005 Cl- + 0.005 Acetyl-CoA + 0.0005 CoA + 0.0005 FAD + 0.005 NAD + 0.005 NADH + 0.005 NADP + 0.005 NADPH + 0.005 ATP + 0.005 ADP + 0.5 Phosphate + 0.005 PPi + 0.005 GTP + 0.005 GDP → Cofactor Pool in the cytosol. Cofactor Pool, no gene assigned.
- 3 H2O + 3 NADPH + Selenide ⇌ 3 NADP + 10 H+ + Selenite in the cytosol. Hydrogen selenide:NADP+ oxidoreductase (EC 1.8.1.2), no gene assigned.
- 8 NADH + PPi + AMP + 9 Acetyl-CoA + 9 H+ + 8 FADH2 → 8 H2O + ATP + 8 NAD + 9 CoA + 8 FAD + ocdca in the cytosol. Fatty acid oxidation (octadecanoate), no gene assigned.
- 7 NADH + PPi + AMP + 8 Acetyl-CoA + 8 H+ + 7 FADH2 → 7 H2O + ATP + 7 NAD + 8 CoA + 7 FAD + Palmitate in the cytosol. Fatty acid oxidation (n-C16:0), no gene assigned.
- 0.5 CTP + 0.5 UTP + 2 ATP + 0.5 GTP + H2O → RNA transcription + 2 ADP + 2 Phosphate + PPi in the cytosol. RNA transcription, no gene assigned.
- UTP + N-Acetyl-D-glucosamine1-phosphate ⇌ UDP-N-acetyl-D-mannosamine + PPi in the cytosol. Utp-Monosaccharide-1-Phosphate Uridylyltransferase (EC 2.7.7.64), no gene assigned.
- N-Acetyl-beta-D-mannosaminyl-1,4-N-acetyl-D- glucosaminyldiphosphoundecaprenol + CDPglycerol → CMP + Teichoic acid in the cytosol. Teichoic acid biosynthesis, no gene assigned.
- 0.05 Teichoic acid + 1.5 generic peptidoglycan (mass) → Cell Wall polymer in the cytosol. Gram positive cell wall biosynthesis, no gene assigned.
- Undecaprenyl-diphospho-N-acetylmuramoyl-(N-acetylglucosamine)-L-alanyl-gamma-D-glutamyl-L-lysyl-D-alanyl-D-alanine + Undecaprenyl-diphospho-N-acetylmuramoyl--N-acetylglucosamine-L-ala-D-glu-meso-2-6-diaminopimeloyl-D-ala-D-ala + 4 ATP + H2O → generic peptidoglycan (mass) + Bactoprenyl diphosphate + 0.5 D-Alanine + 4 ADP + 4 Phosphate in the cytosol. Peptidoglycan synthesis, no gene assigned.
- H2O [extracellular] + ATP [cytosol] + 2 K+ [extracellular] + 3 Na+ [extracellular] ⇌ ADP [cytosol] + Phosphate [cytosol] + H+ [cytosol] + 2 K+ [cytosol] + 3 Na+ [cytosol]. Sodium Pump (EC 3.6.3.9, 7.2.2.l), no gene assigned.
- dATP + 0.5 dCTP + TTP + 0.5 dGTP + 4 ATP + H2O → DNA replication + 4 ADP + 4 Phosphate + PPi in the cytosol. DNA replication, no gene assigned.
- Nitrite + 2 Cytochrome c3+ + H2O ⇌ 2 Cytochrome c2+ + Nitrate + 3 H+ in the cytosol. Nitrite:(acceptor) oxidoreductase (EC 1.7.99.4), encoded by ecor:SAMEA4412678_1291 or bpt:Bpet3638 or elp:P12B_c1661 or nbl:GJV52_08980 or nmj:NM96_08885.
- O2 + 4 H+ + 4 Cytochrome c2+ ⇌ 2 H2O + 4 Cytochrome c3+ in the cytosol. Cytochrome C Oxidase (EC 1.7.2.1, 1.9.3.1), encoded by nzl:D0T92_02470 or hhy:Halhy_4875.
- Holo-[carboxylase] + ATP + H2CO3 ⇌ Carboxybiotin-carboxyl-carrier protein + ADP + Phosphate + H+ in the cytosol. biotin carboxylase (EC 6.3.4.14), encoded by pfv:Psefu_0580 or rta:Rta_09990.
- Acetyl-CoA + Carboxybiotin-carboxyl-carrier protein ⇌ Malonyl-CoA + Holo-[carboxylase] in the cytosol. Acetyl-Coa Carboxylase (Biotin-Dependent) (EC 6.4.1.2), encoded by nam:NAMH_0051 or acid:CBP33_13725 or acra:BSY15_171.
- cardiolipin tetraoctadecanoyl + H2O ⇌ 1,2-dioctadecanoyl-sn-glycerol 3-phosphate + Phosphatidylglycerol dioctadecanoyl in the cytosol. cardiolipin hydrolase (periplasm, n-C18:0), no gene assigned.
- 2 Phosphatidylglycerol dioctadecanoyl ⇌ Glycerol + cardiolipin tetraoctadecanoyl in the cytosol. cardiolipin synthase (periplasmic, n-C18:0), no gene assigned.